Amino acids and related molecules in Methylomonas koyamae R 45383
Subsystem of EMBL GEMs Methylomonas koyamae R 45383, a genome-scale metabolic model of Methylomonas koyamae R 45383. It holds 6 reactions and 2 genes.
The model file names no subsystems; reactions are grouped by the subsystem or pathway that their identifiers have in BiGG, VMH, KEGG or MetaCyc, so a group may be only a fragment of its pathway.

1. Acetylornithine deacetylase (ACODA_1), EC 3.5.1.14, 3.5.1.16
   N2-Acetyl-L-ornithine + H2O => Acetate + L Ornithine  (cytosol)

2. Ornithine transaminase (ORNTA_1), EC 2.6.1.13
   2-Oxoglutarate + L Ornithine => L-Glutamate + L-Glutamate 5-semialdehyde  (cytosol)
   Genes: WP_064026243.1

3. Histidinol phosphate transaminase (HSTPTr), EC 2.6.1.9
   L-Glutamate + 3-(Imidazol-4-yl)-2-oxopropyl phosphate => 2-Oxoglutarate + H+ + L-Histidinol phosphate  (cytosol)
   Genes: WP_064027621.1

4. 5 deoxyribos 5 ylhomocysteinase (RHCYS), EC 4.4.1.21
   H2O + S-Ribosyl-L-homocysteine => L-Homocysteine + D-Ribose  (cytosol)

5. O succinylhomoserine lyase  methanethiol (SHSL3), EC 4.2.99.9
   O-Succinyl-L-homoserine + Methanethiol => H+ + L-Methionine + Succinate  (cytosol)

6. 2 keto 4 methylthiobutyrate transamination (UNK5)
   L-Aspartate + 2-keto-4-methylthiobutyrate => L-Methionine + Oxaloacetate  (cytosol)